Clusters of the STRING functional association network
Organism: Bifidobacterium bifidum
Each line gives the genes, then the name.

AcoB, AcoA, pdhD_2, GlnD, glnB, amtP, GcvH, LplA, glnA2, gdhA, glnA1, LpdA, gltB, gltD1, RY70_976, GlnE -> Mixed, incl. Nitrogen metabolism, and Oxidoreductase activity, acting on the aldehyde or oxo group of donors, disulfide as acceptor
GlnD, glnB, amtP, glnA2, glnA1, gltB, gltD1 -> Nitrogen metabolism, and Nitrogen regulatory PII-like, alpha/beta
AcoB, AcoA, GcvH, LplA, LpdA -> Oxidoreductase activity, acting on the aldehyde or oxo group of donors, disulfide as acceptor, and Lysine degradation
rpe, tkt, tal, tpiA, pgk, RY70_1109, GpmB, prs, pdxK, RY70_1545, glkA_2, gpm2, Gnd, Pgl, OpcA, zwf, pgm, rpiA, fbaA, prs_1_1, pgi, RY70_447, pdxS, pdxT, gap, ppgK, eno, pyk, NudF-2, Ndx, xfp_1 -> Pentose phosphate pathway, and Glycolysis / Gluconeogenesis
rpe, tkt, tal, tpiA, pgk, RY70_1109, GpmB, RY70_1545, glkA_2, gpm2, Gnd, Pgl, OpcA, zwf, fbaA, pgi, gap, ppgK, eno, pyk, xfp_1 -> Glycolysis / Gluconeogenesis, and Pentose-phosphate shunt
tkt, tal, tpiA, pgk, RY70_1109, GpmB, RY70_1545, glkA_2, gpm2, fbaA, pgi, gap, ppgK, eno, pyk, xfp_1 -> Glycolysis / Gluconeogenesis
tkt, tal, tpiA, pgk, fbaA, pgi, gap, eno, pyk, xfp_1 -> Glycolysis, and Transketolase C-terminal/Pyruvate-ferredoxin oxidoreductase domain II
tpiA, pgk, fbaA, pgi, gap -> Glycolysis
rpe, Gnd, Pgl, OpcA, zwf -> Pentose-phosphate shunt
prs, pgm, rpiA, prs_1_1, NudF-2, Ndx -> Ribose-phosphate pyrophosphokinase, and NUDIX domain
RY70_1030, relA, dut, ywaC, dcd_2, nrdH, NrdI, nrdE2, nrdF, tmk, RY70_292, nrdD, nrdG, LytE, nrdR, nifS, pyrG, sufB, sufD, sufC, csd, nifU_1, paaD_1 -> Mixed, incl. Iron-sulfur cluster assembly, and Pyrimidine metabolism
RY70_1030, relA, dut, ywaC, dcd_2, nrdH, NrdI, nrdE2, nrdF, tmk, RY70_292, nrdD, nrdG, LytE, nrdR, pyrG -> Mixed, incl. Pyrimidine metabolism, and RelA/SpoT
relA, ywaC, nrdH, NrdI, nrdE2, nrdF, RY70_292, nrdD, nrdG, LytE, nrdR -> Mixed, incl. Oxidoreductase activity, acting on CH or CH2 groups, disulfide as acceptor, and RelA/SpoT
nrdH, NrdI, nrdE2, nrdF, nrdD, nrdG -> Oxidoreductase activity, acting on CH or CH2 groups, disulfide as acceptor, and Glutaredoxin
RY70_1030, dut, dcd_2, tmk, pyrG -> Pyrimidine nucleoside triphosphate metabolic process
sufB, sufD, sufC, csd, paaD_1 -> SUF system FeS cluster assembly, SufBD, and MIP18 family-like
uppP, IdsA, Dxs, coaX_2, FolK, folP, folE, hpt, TilS, DacB, RY70_1587, drrA_4, icaA, RY70_1590, RY70_1591, RibF, aroG_2, aroG_1, RY70_1763, pepE, Pcp-2, IspD, RY70_1768, yhbU, tgt, PhoA, NfrA, coaD, dxr_1, ispG_1, uppS, ispH, IspD-2, IspF, RY70_853, CoaE, RY70_916, RY70_917, gpmA, RY70_919, RY70_920, alaS, RY70_922, RY70_923 -> Mixed, incl. Isoprenoid metabolic process, and Folate biosynthesis
uppP, IdsA, Dxs, coaX_2, FolK, folP, folE, hpt, TilS, DacB, RY70_1587, drrA_4, icaA, RY70_1590, RY70_1591, RibF, aroG_2, aroG_1, RY70_1763, pepE, Pcp-2, IspD, RY70_1768, yhbU, tgt, PhoA, NfrA, coaD, dxr_1, ispG_1, uppS, ispH, IspD-2, IspF, RY70_853, CoaE -> Mixed, incl. Isoprenoid metabolic process, and Folate biosynthesis
uppP, IdsA, Dxs, coaX_2, FolK, folP, folE, hpt, TilS, DacB, RY70_1587, drrA_4, icaA, RY70_1590, RY70_1591, RibF, PhoA, NfrA, coaD, dxr_1, ispG_1, uppS, ispH, IspD-2, IspF, RY70_853, CoaE -> Mixed, incl. Isoprenoid metabolic process, and Folate biosynthesis
uppP, IdsA, Dxs, coaX_2, RibF, NfrA, coaD, dxr_1, ispG_1, uppS, ispH, IspD-2, IspF, RY70_853, CoaE -> Isoprenoid metabolic process, and Coenzyme A biosynthesis
Dxs, dxr_1, ispG_1, ispH, IspD-2, IspF -> Terpenoid metabolic process
tsf, rpsB, efp, tuf, fusA_2, rpsG, rpsL, RY70_142, rpmE_2, rplQ, rpsK, rpsM, rpmJ, infA, RplO, RpmD, rplR, rplF, rpsH, rpsN, rplE, rplX, rplN, rpsQ, rpmC, rplP, rpsC, rplV, rpsS, rplB, rplW, rplD_1, rplC_1, rpsJ_1, rpsI_1, rplM_2, rpmG2, rplL, rplJ, rpsO, rplK, rlpA, rplU, rpmA, rpsF, rpsR, rplI, rpmB_2, rpsP, rplS, rpmH, rpmI, rplT, rplY, rpsT, RY70_963 -> Structural constituent of ribosome
coaX_2, RibF, NfrA, coaD, CoaE -> Coenzyme A biosynthesis, and Riboflavin metabolism
FolK, folP, folE, hpt, TilS, DacB, RY70_1587, drrA_4, icaA, RY70_1590, RY70_1591, PhoA -> Mixed, incl. Folate biosynthesis, and Serine-type exopeptidase activity
hpt, TilS, DacB, RY70_1587, drrA_4 -> Mixed, incl. Serine-type exopeptidase activity, and Purine salvage
rpsB, efp, rpsG, rpsL, rpmE_2, rplQ, rpsK, rpsM, rpmJ, infA, RplO, RpmD, rplR, rplF, rpsH, rpsN, rplE, rplX, rplN, rpsQ, rpmC, rplP, rpsC, rplV, rpsS, rplB, rplW, rplD_1, rplC_1, rpsJ_1, rpsI_1, rplM_2, rpmG2, rplL, rplJ, rpsO, rplK, rlpA, rplU, rpmA, rpsF, rpsR, rplI, rpmB_2, rpsP, rplS, rpmH, rpmI, rplT, rplY, rpsT -> Ribosome
pepE, Pcp-2, IspD, RY70_1768, yhbU -> Thiol protease, and Regulation of pH
rpsB, rpsG, rpsL, rpmE_2, rplQ, rpsK, rpsM, rpmJ, RplO, RpmD, rplR, rplF, rpsH, rpsN, rplE, rplN, rpsQ, rplP, rpsC, rpsS, rplB, rplW, rplD_1, rplC_1, rpsJ_1, rpsI_1, rplM_2, rpmG2, rplL, rplJ, rpsO, rplK, rlpA, rplU, rpmA, rpsF, rpsR, rplI, rpmB_2, rpsP, rplS, rpmH, rpmI, rplT, rplY, rpsT -> Ribosome
gpmA, RY70_919, RY70_920, alaS, RY70_922, RY70_923 -> Mixed, incl. RNA capping, and Peptidoglycan muralytic activity
rpsB, rpsG, rpsL, rplQ, rpsK, rpsM, RplO, RpmD, rplR, rplF, rpsH, rpsN, rplE, rplN, rpsQ, rplP, rpsC, rpsS, rplB, rplW, rplD_1, rplC_1, rpsJ_1, rpsI_1, rplM_2, rplL, rplJ, rpsO, rplK, rlpA, rpmA, rpsF, rpsR, rplI, rpsP, rplS, rpmI, rplT, rplY -> Ribosome
cmk, rluB, CdsA, RY70_1135, RY70_1164, TlyA, RY70_1205, NagD, RY70_1207, PlsC, RY70_1394, RY70_1403, CinA, PgsA-2, FtsK, Fic-3, BirA, BirA-2, RY70_1793, RY70_1794, yqfA_2, PlsC-2, gpsA, Smc, RY70_683, XerD, soj, ScpA, ScpB, NudF, typA, RY70_700, XerC-3, XerC-4 -> Mixed, incl. Chromosome segregation, and Glycerolipid metabolic process
cmk, rluB, CdsA, RY70_1164, TlyA, RY70_1205, NagD, RY70_1207, PlsC, RY70_1394, RY70_1403, CinA, PgsA-2, FtsK, Fic-3, yqfA_2, PlsC-2, gpsA, Smc, XerD, soj, ScpA, ScpB, NudF, typA, RY70_700, XerC-3, XerC-4 -> Mixed, incl. Chromosome partition, and Glycerolipid metabolic process
cmk, rluB, CdsA, TlyA, RY70_1205, NagD, RY70_1207, PlsC, RY70_1394, yqfA_2, PlsC-2, gpsA, Smc, soj, ScpA, ScpB, NudF, typA -> Mixed, incl. Glycerolipid metabolic process, and Chromosome segregation
cmk, rluB, CdsA, PlsC, RY70_1394, PlsC-2, gpsA, Smc, soj, ScpA, ScpB, NudF, typA -> Mixed, incl. Glycerolipid metabolic process, and Chromosome segregation
cmk, rluB, Smc, soj, ScpA, ScpB -> Mixed, incl. Chromosome partition, and AAA domain
CdsA, PlsC, RY70_1394, PlsC-2, gpsA -> Glycerolipid metabolic process
rpsB, rpsG, rpsL, rplQ, rpsK, rpsM, RplO, RpmD, rplR, rplF, rpsH, rpsN, rplE, rplN, rpsQ, rplP, rpsC, rpsS, rplB, rplW, rplD_1, rplC_1, rpsJ_1, rpsI_1, rplM_2, rpsO, rpmA, rpsF, rpsR, rplI, rpsP, rplS, rplT -> Ribosome
TlyA, RY70_1205, NagD, RY70_1207, yqfA_2 -> Mixed, incl. Cytolysis, and Host cell
rpsB, rpsG, rpsL, rpsK, rpsM, rplN, rpsC, rpsJ_1, rpsI_1, rplM_2, rpsO, rpmA, rpsF, rpsR, rplI, rpsP, rplS, rplT -> Ribosome
RY70_1164, RY70_1403, CinA, PgsA-2, FtsK, Fic-3, XerD, RY70_700, XerC-3, XerC-4 -> Mixed, incl. Chromosome partition, and Regulation of cell division
